# DNA damage response > DNA repair mechanisms > base excision repair (BER) > oxoguanine DNA glycosylase (OGG1)

Organism: Chondrus crispus
Source: MapMan bin assignment (Mercator4 X4, Ensembl Plants 39)

Genes assigned to this bin (1):
- CHC_T00006651001 (hypothetical protein)

Identifier: 14.5.2.2
Parent bin: DNA damage response > DNA repair mechanisms > base excision repair (BER)
